A/V-type ATP synthase in Amygdalobacter indicium CHIC02 1186E3-8

Genome GCF_029101565.1 (Clostridia); 7 of 8 orthologous groups present.

- NtpA, Archaeal/vacuolar-type H+-ATPase catalytic subunit A/Vma1 (COG1155; EC 7.1.2.2): PYS61_RS02230 (WP_315569858.1, 594 aa)
  ATP + H2O + 4 H(+)(in) = ADP + phosphate + 5 H(+)(out)
- NtpB, Archaeal/vacuolar-type H+-ATPase subunit B/Vma2 (COG1156; EC 7.1.2.2): PYS61_RS02235 (WP_315569860.1, 459 aa)
  ATP + H2O + 4 H(+)(in) = ADP + phosphate + 5 H(+)(out)
- NtpI, Archaeal/vacuolar-type H+-ATPase subunit I/STV1 (COG1269; EC 7.1.2.2): PYS61_RS02205 (WP_315572029.1, 712 aa)
  ATP + H2O + 4 H(+)(in) = ADP + phosphate + 5 H(+)(out)
- NtpE, Archaeal/vacuolar-type H+-ATPase subunit E/Vma4 (COG1390; EC 7.1.2.2): PYS61_RS02215 (WP_315572030.1, 200 aa)
  ATP + H2O + 4 H(+)(in) = ADP + phosphate + 5 H(+)(out)
- NtpD, Archaeal/vacuolar-type H+-ATPase subunit D/Vma8 (COG1394; EC 7.1.2.2): PYS61_RS02240 (WP_315569862.1, 226 aa)
  ATP + H2O + 4 H(+)(in) = ADP + phosphate + 5 H(+)(out)
- NtpF, Archaeal/vacuolar-type H+-ATPase subunit F/Vma7 (COG1436; EC 7.1.2.2): PYS61_RS02225 (WP_315572032.1, 111 aa)
  ATP + H2O + 4 H(+)(in) = ADP + phosphate + 5 H(+)(out)
- NtpC, Archaeal/vacuolar-type H+-ATPase subunit C/Vma6 (COG1527; EC 7.1.2.2): PYS61_RS02220 (WP_315572031.1, 399 aa)
  ATP + H2O + 4 H(+)(in) = ADP + phosphate + 5 H(+)(out)
Not found in this genome: NtpH (COG2811)
